Photosynthesis > photophosphorylation > ATP synthase complex
Marchantia polymorpha, MapMan bin assignment (PLAZA 5.0)

Identifier: 1.1.9
Parent bin: Photosynthesis > photophosphorylation
Child terms with annotated genes: Photosynthesis > photophosphorylation > ATP synthase complex > membrane CF0 subcomplex (2); Photosynthesis > photophosphorylation > ATP synthase complex > peripheral CF1 subcomplex (3); Photosynthesis > photophosphorylation > ATP synthase complex > assembly (3)

Photosynthesis > photophosphorylation > ATP synthase complex > membrane CF0 subcomplex (2):
Mapoly0044s0072 Mapoly0061s0013

Photosynthesis > photophosphorylation > ATP synthase complex > peripheral CF1 subcomplex (3):
Mapoly0006s0050, Mapoly0173s0013, Mapoly0206s0012

Photosynthesis > photophosphorylation > ATP synthase complex > assembly (3):
Mapoly0015s0143, Mapoly0038s0046, Mapoly0084s0041
